Purine nucleoside salvage in Erysiphe neolycopersici

Class: Purine metabolism. Proteins placed by automatic annotation (unreviewed entries).

Other members. Genes: OnM2_019056 (A0A420I3P4)
